Organism: Mus musculus (translated from human by orthology)
Modification: phosphorylation
Evidence: text mining, prediction, high-throughput screens or automatic expansion of pathway diagrams; not curated as such by hand; the effect may be indirect

Proteins and sites reported downstream:
Add2: Ser712 [REACH, Sparser; PMID 26639316]
Igf1r: Tyr1167 [REACH; PMID 31235784]
[this protein]: Thr34 [REACH, Reactome; PMID 21811441]; Ser97 [Reactome]; Ser130 [Reactome]
Stat3: Tyr704 [REACH; PMID 25779598]; Tyr705 [REACH; PMID 25779598]

Upstream protein: Ppp1r1b
Protein name: Protein phosphatase 1 regulatory subunit 1B